Glycine and Serine Metabolism in Bizionia paragorgiae DSM 23842
Subsystem of EMBL GEMs Bizionia paragorgiae DSM 23842, a genome-scale metabolic model of Bizionia paragorgiae DSM 23842. It holds 9 reactions and 7 genes.
The model file names no subsystems; reactions are grouped by the subsystem or pathway that their identifiers have in BiGG, VMH, KEGG or MetaCyc, so a group may be only a fragment of its pathway.

1. D-serine dehydrogenase (DSERDHr)
   NADP+ + D-Serine ⇌ 2-Aminomalonate semialdehyde + H+ + NADPH  (cytosol)
   Genes: WP_092133466.1

2. L-serine dehydrogenase (LSERDHr), EC 1.1.1.276
   NADP+ + L-Serine ⇌ 2-Aminomalonate semialdehyde + H+ + NADPH  (cytosol)
   Genes: WP_092133466.1

3. Glycine hydroxymethyltransferase, reversible (GHMT2r), EC 2.1.2.1
   L-Serine + 5,6,7,8-Tetrahydrofolate ⇌ Glycine + H2O + 5,10-Methylenetetrahydrofolate  (cytosol)
   Genes: WP_092133306.1

4. Glycine C-acetyltransferase (GLYAT), EC 2.3.1.37
   Acetyl-CoA + Glycine ⇌ L-2-Amino-3-oxobutanoate + CoA  (cytosol)
   Genes: WP_092135961.1

5. Glycerate kinase (GLYCK2), EC 2.7.1.31
   ATP + (R)-Glycerate → D-Glycerate 2-phosphate + ADP + H+  (cytosol)

6. Phosphoglycerate dehydrogenase (PGCD), EC 1.1.1.95
   3-Phospho-D-glycerate + NAD+ → 3-Phosphohydroxypyruvate + H+ + NADH  (cytosol)
   Genes: WP_092133357.1 or WP_092134120.1

7. Phosphoserine transaminase (PSERT), EC 2.6.1.52
   3-Phosphohydroxypyruvate + L-Glutamate → 2-Oxoglutarate + O-Phospho-L-serine  (cytosol)
   Genes: WP_092134122.1

8. D-serine deaminase (SERD_D), EC 4.3.1.18
   D-Serine → Ammonium + Pyruvate  (cytosol)
   Genes: WP_092134839.1

9. L-serine deaminase (SERD_L), EC 4.3.1.19
   L-Serine → Ammonium + Pyruvate  (cytosol)
   Genes: WP_092134839.1

Genes: WP_092133466.1, WP_092133306.1, WP_092135961.1, WP_092133357.1, WP_092134120.1, WP_092134122.1, WP_092134839.1